# Propanoate metabolism - Pyrobaculum arsenaticum
KEGG pathway pas00640
Organism: Pyrobaculum arsenaticum (Prokaryotes > Archaea > Thermoproteota > Pyrobaculum)
Derived from the reference map by orthology, which does not show that the pathway is active here.
Class: Metabolism > Carbohydrate metabolism

## Reactions
3-Oxopropanoate => Acetyl-CoA. 3-Oxopropanoate + CoA + NAD+ <=> Acetyl-CoA + CO2 + NADH + H+ (R00705, EC 1.2.1.18, 1.2.1.27). Catalysed by malonate-semialdehyde dehydrogenase (acetylating) / methylmalonate-semialdehyde dehydrogenase: Pars_0509.
3-Oxopropanoate => Acetyl-CoA. 3-Oxopropanoate + CoA + NADP+ <=> Acetyl-CoA + CO2 + NADPH + H+ (R00706, EC 1.2.1.18). Catalysed by malonate-semialdehyde dehydrogenase (acetylating) / methylmalonate-semialdehyde dehydrogenase: Pars_0509.
Oxaloacetate + Propanoyl-CoA <=> 2-Methylcitrate. 2-Methylcitrate + CoA <=> Propanoyl-CoA + Oxaloacetate + H2O (R00931, EC 2.3.3.5). Catalysed by 2-methylcitrate synthase: Pars_1035, Pars_2234.
2-Methylcitrate => (Z)-But-2-ene-1,2,3-tricarboxylate. 2-Methylcitrate <=> (Z)-But-2-ene-1,2,3-tricarboxylate + H2O (R04424, EC 4.2.1.79). Catalysed by 2-methylcitrate dehydratase: Pars_0780.
(Z)-But-2-ene-1,2,3-tricarboxylate <=> (2S,3R)-3-Hydroxybutane-1,2,3-tricarboxylate. (2S,3R)-3-Hydroxybutane-1,2,3-tricarboxylate <=> (Z)-But-2-ene-1,2,3-tricarboxylate + H2O (R04425, EC 4.2.1.99). Catalysed by aconitate hydratase A / 2-methylisocitrate dehydratase: Pars_0620.
(2S,3R)-3-Hydroxybutane-1,2,3-tricarboxylate <=> Succinate. (2S,3R)-3-Hydroxybutane-1,2,3-tricarboxylate <=> Pyruvate + Succinate (R00409, EC 4.1.3.30). Catalysed by methylisocitrate lyase: Pars_0781.
Propanoyl-CoA <=> Propionyladenylate. Propionyladenylate + CoA <=> AMP + Propanoyl-CoA (R00926, EC 6.2.1.1). Catalysed by acetyl-CoA synthetase: Pars_0948, Pars_1308.
Propionyladenylate <=> Propanoate. ATP + Propanoate <=> Diphosphate + Propionyladenylate (R01354, EC 6.2.1.1). Catalysed by acetyl-CoA synthetase: Pars_0948, Pars_1308.
Propanoate <=> Propanoyl-CoA. ATP + Propanoate + CoA <=> ADP + Orthophosphate + Propanoyl-CoA (R00920, EC 6.2.1.13). Catalysed by acetate---CoA ligase (ADP-forming) subunit alpha: Pars_0977, Pars_1804; acetate---CoA ligase (ADP-forming) subunit beta: Pars_1805.
Propanoyl-CoA => 2-Oxobutanoate. 2 Oxidized ferredoxin + 2-Oxobutanoate + CoA <=> 2 Reduced ferredoxin + Propanoyl-CoA + CO2 + 2 H+ (R01199, EC 1.2.7.1). Catalysed by pyruvate ferredoxin oxidoreductase alpha subunit: Pars_0195, Pars_1706, Pars_2278; pyruvate ferredoxin oxidoreductase beta subunit: Pars_0196, Pars_1705, Pars_2277; pyruvate ferredoxin oxidoreductase delta subunit: Pars_0194, Pars_1707; pyruvate ferredoxin oxidoreductase gamma subunit: Pars_0193, Pars_1708, Pars_2279.
Propanoate <=> Propanoyl-CoA. Acetyl-CoA + Propanoate <=> Acetate + Propanoyl-CoA (R00928, EC 2.8.3.1). Catalysed by propionate CoA-transferase: Pars_0887.
beta-Alanine <=> 3-Oxopropanoate. beta-Alanine + 2-Oxoglutarate <=> 3-Oxopropanoate + L-Glutamate (R00908, EC 2.6.1.19). Catalysed by 4-aminobutyrate aminotransferase: Pars_0176.
(S)-Methylmalonate semialdehyde => Propanoyl-CoA. (S)-Methylmalonate semialdehyde + CoA + NAD+ <=> Propanoyl-CoA + CO2 + NADH + H+ (R00935, EC 1.2.1.27). Catalysed by malonate-semialdehyde dehydrogenase (acetylating) / methylmalonate-semialdehyde dehydrogenase: Pars_0509.
Succinate <=> Succinyl-CoA. ATP + Succinate + CoA <=> ADP + Orthophosphate + Succinyl-CoA (R00405, EC 6.2.1.5). Catalysed by succinyl-CoA synthetase alpha subunit: Pars_1530; succinyl-CoA synthetase beta subunit: Pars_1529.
(S)-Lactate <=> Lactoyl-CoA. Lactoyl-CoA + Propanoate <=> (S)-Lactate + Propanoyl-CoA (R01449, EC 2.8.3.1). Catalysed by propionate CoA-transferase: Pars_0887.

## Compounds on the reference map, across all species
Acetyl-CoA; Succinate; Thiamin diphosphate; Malonyl-CoA; Succinyl-CoA; beta-Alanine; Propanoyl-CoA; 2-Oxobutanoate; Glycerone phosphate; Propanoate; (S)-Lactate; 3-Oxopropanoate; (S)-Lactaldehyde; Propanal; Acrylic acid; Methylglyoxal; Propane-1,2-diol; (S)-Methylmalonyl-CoA; Propynoate; Lactoyl-CoA; Propenoyl-CoA; 3-Hydroxypropanoate; (R)-Methylmalonyl-CoA; Methylmalonate; 2-Methylcitrate; beta-Alanyl-CoA; Propanoyl phosphate; (Z)-But-2-ene-1,2,3-tricarboxylate; (2S,3R)-3-Hydroxybutane-1,2,3-tricarboxylate; Hydroxyacetone; 3-Hydroxypropionyl-CoA; Propane-1-ol; Propionyladenylate; 2-Hydroxybutanoic acid; 3-Oxopropionyl-CoA; (S)-Methylmalonate semialdehyde; Enzyme N6-(lipoyl)lysine; Enzyme N6-(dihydrolipoyl)lysine; 2-(alpha-Hydroxypropyl)thiamine diphosphate; Enzyme N6-(S-propyldihydrolipoyl)lysine; 2-Methyl-trans-aconitate

## Modules complete in this genome
Methylcitrate cycle (M00982)

## Related pathways
Glycolysis / Gluconeogenesis; Citrate cycle (TCA cycle); Glycine, serine and threonine metabolism; Cysteine and methionine metabolism; Valine, leucine and isoleucine degradation; beta-Alanine metabolism; Pyruvate metabolism; C5-Branched dibasic acid metabolism; Pantothenate and CoA biosynthesis
